Organism: Chlorogloeopsis fritschii PCC 6912. Proteins placed by automatic annotation (unreviewed entries).

Sub-pathway: agmatine from L-arginine
Step 1 of 1: arginine decarboxylase (EC 4.1.1.19). Genes: speA (PCC6912_49790, A0A433N268)
  L-arginine + H(+) = agmatine + CO2 [RHEA:17641]

Pathway: agmatine biosynthesis (amine and polyamine biosynthesis) in Chlorogloeopsis fritschii PCC 6912.
